Chlorocyclohexane and chlorobenzene degradation - Mammaliicoccus vitulinus
KEGG pathway mvt00361
Organism: Mammaliicoccus vitulinus (Prokaryotes > Bacteria > Bacilli > Mammaliicoccus)
The steps and any description are KEGG's general ones. This genome's genes are matched to them by orthology.
Class: Metabolism > Xenobiotics biodegradation and metabolism

[Reactions]
* Chloroacetic acid => Glycolate. Chloroacetic acid + H2O <=> Glycolate + Hydrochloric acid (R05287, EC 3.8.1.2). Catalysed by 2-haloacid dehalogenase: I6J10_09170.
* 4-Chlorocatechol => 5-Chloro-2-hydroxymuconic semialdehyde. 4-Chlorocatechol + Oxygen <=> 5-Chloro-2-hydroxymuconic semialdehyde (R05406, EC 1.13.11.2). Catalysed by catechol 2,3-dioxygenase: I6J10_09185.
